A KEGG organism pathway
Organism: Daucus carota (carrot) (Eukaryotes > Plants > Eudicots > Parsley family)
Derived from the reference map by orthology, which does not show that the pathway is active here.

Reactions:
trans,trans-Farnesyl diphosphate => Presqualene diphosphate. 2 trans,trans-Farnesyl diphosphate <=> Diphosphate + Presqualene diphosphate (R00702, EC 2.5.1.21). Catalysed by farnesyl-diphosphate farnesyltransferase: 108192971, 108223403.
Presqualene diphosphate => Squalene. Presqualene diphosphate + NADPH + H+ <=> Diphosphate + Squalene + NADP+ (R02872, EC 2.5.1.21). Catalysed by farnesyl-diphosphate farnesyltransferase: 108192971, 108223403.
Squalene => (S)-2,3-Epoxysqualene. Squalene + Oxygen + [Reduced NADPH---hemoprotein reductase] <=> (S)-2,3-Epoxysqualene + [Oxidized NADPH---hemoprotein reductase] + H2O (R02874, EC 1.14.14.17). Catalysed by squalene monooxygenase: 108196765, 108199283, 108202809, 108214582, 108219323.
(S)-2,3-Epoxysqualene <=> beta-Amyrin (R06469, EC 5.4.99.39). Catalysed by beta-amyrin synthase: 108192236, 108218800, 108223283.
trans,trans-Farnesyl diphosphate => (-)-Germacrene D. trans,trans-Farnesyl diphosphate <=> (-)-Germacrene D + Diphosphate (R07648, EC 4.2.3.75). Catalysed by (-)-germacrene D synthase: 108192917, 108194958, 108200646, 108200937, 108202782, 108202783, 108202786, 108205231, 108210657, 108211322, 108211910, 108213517, 108216912, 108217562.
trans,trans-Farnesyl diphosphate => Nerolidol. trans,trans-Farnesyl diphosphate + H2O <=> Nerolidol + Diphosphate (R08374, EC 4.2.3.48). Catalysed by (3S,6E)-nerolidol synthase: 108194757, 108195481, 108195714, 108195795, 108195952.
trans,trans-Farnesyl diphosphate => alpha-Farnesene. trans,trans-Farnesyl diphosphate <=> alpha-Farnesene + Diphosphate (R08696, EC 4.2.3.46). Catalysed by alpha-farnesene synthase: 108198720, 108199225.
(2E,6E)-Farnesol => 2-trans,6-trans-Farnesal. (2E,6E)-Farnesol + NAD+ <=> 2-trans,6-trans-Farnesal + NADH + H+ (R10412, EC 1.1.1.354). Catalysed by NAD+-dependent farnesol dehydrogenase: 108224131, 108224133.

Other genes on the map:
synthase: [EC:4.2.3.75]

The pathway described above: Sesquiterpenoid and triterpenoid biosynthesis - Daucus carota (carrot)
KEGG pathway dcr00909
Class: Metabolism > Metabolism of terpenoids and polyketides
